UDP-D-apiose biosynthesis

Organism: Phyllostachys edulis
Source: Plant Reactome R-PED-5654894; GO: UDP-D-apiose biosynthetic process (GO:0033352)

Inferred computationally, by protein orthology, from the curated rice pathway; names of forms and residue numbers follow that pathway's proteins.

Part of: Carbohydrate metabolism

Steps:

Step 1: UDP-?-D-glucuronate [cytosol]->UDP-alpha-D-apiose [cytosol]
Reaction: UDP-?-D-glucuronate + H+ -> UDP-alpha-D-apiose + CO2
Location: cytosol
Catalyst: Homologues of UDP-D-apiose/UDP-D-xylose synthase (LOC_Os01g73790), catalytic activity
Where:
  UDP-?-D-glucuronate = UDP-alpha-D-glucuronate(3-)
  Homologues of UDP-D-apiose/UDP-D-xylose synthase (LOC_Os01g73790) = any of PH01000918G0500, PH01000622G0410, PH01004140G0130

Participating genes (3): PH01000622G0410, PH01000918G0500, PH01004140G0130